Amino acid metabolism > degradation > branched-chain amino acid > acyl-CoA dehydrogenase oxidation
Zoysia japonica ssp. nagirizaki, MapMan bin assignment (PLAZA 5.0)

Identifier: 4.2.7.8
Parent bin: Amino acid metabolism > degradation > branched-chain amino acid
Child terms with annotated genes: Amino acid metabolism > degradation > branched-chain amino acid > acyl-CoA dehydrogenase oxidation > ETF electron transfer flavoprotein heterodimer (2); Amino acid metabolism > degradation > branched-chain amino acid > acyl-CoA dehydrogenase oxidation > electron transfer flavoprotein-ubiquinone oxidoreductase (ETF-QO) (1)

Amino acid metabolism > degradation > branched-chain amino acid > acyl-CoA dehydrogenase oxidation > ETF electron transfer flavoprotein heterodimer (2):
Zjn_sc00042.1.g01420.1.sm.mkhc, Zjn_sc00013.1.g09460.1.am.mkhc

Amino acid metabolism > degradation > branched-chain amino acid > acyl-CoA dehydrogenase oxidation > electron transfer flavoprotein-ubiquinone oxidoreductase (ETF-QO) (1):
Zjn_sc00047.1.g03640.1.sm.mkhc
